L-homocysteine biosynthesis in Rhodoferax sediminis

Class: Amino-acid biosynthesis. Proteins placed by automatic annotation (unreviewed entries).

Sub-pathway: L-homocysteine from S-adenosyl-L-homocysteine
Step 1 of 1: adenosylhomocysteinase (EC 3.13.2.1). Genes: ahcY (EUB48_02290, A0A515D774)
  S-adenosyl-L-homocysteine + H2O = L-homocysteine + adenosine [RHEA:21708]
